Phospholipid metabolism in Salirhabdus euzebyi

Class: Lipid metabolism. Proteins placed by automatic annotation (unreviewed entries).

Member: acyl phosphate:glycerol-3-phosphate acyltransferase (EC 2.3.1.275). Genes: plsY (HNQ94_001245, A0A841PV88), plsY (HNQ94_003293, A0A841Q912)
  an acyl phosphate + sn-glycerol 3-phosphate = a 1-acyl-sn-glycero-3-phosphate + phosphate [RHEA:34075]
Member: phosphate acyltransferase (EC 2.3.1.274). Genes: plsX (HNQ94_001406, A0A841Q3L6)
  a fatty acyl-[ACP] + phosphate = an acyl phosphate + holo-[ACP] [RHEA:42292]
